Organism: Cryptosporangium phraense. Proteins placed by automatic annotation (unreviewed entries).

Sub-pathway: 7,8-dihydroneopterin triphosphate from GTP
Step 1 of 1: GTP cyclohydrolase I (EC 3.5.4.16). Genes: folE (FL583_34140, A0A545AGY4), folE (FL583_22260, A0A545AN77)
  GTP + H2O = 7,8-dihydroneopterin 3'-triphosphate + formate + H(+) [RHEA:17473]

Pathway: 7,8-dihydroneopterin triphosphate biosynthesis (cofactor biosynthesis) in Cryptosporangium phraense.
